# OBART05G16150 targets

Organism: Oryza barthii
Source: PlantRegMap
Method: promoter scan with the factor's binding motif, no further support

Genes with the motif in their promoter (265):
EPlOBAG00000000354, EPlOBAG00000000408, EPlOBAG00000000465, EPlOBAG00000000790, EPlOBAG00000001427, EPlOBAG00000001868, OBART01G01340, OBART01G02650, OBART01G02970, OBART01G04160, OBART01G04750, OBART01G05500, OBART01G06910, OBART01G07790, OBART01G15000, OBART01G18920, OBART01G19430, OBART01G19580, OBART01G20480, OBART01G24310, OBART01G28290, OBART01G28800, OBART01G28850, OBART01G30130, OBART01G30190,
OBART01G32890, OBART01G32900, OBART01G33310, OBART01G34370, OBART01G35840, OBART01G35980, OBART01G35990, OBART01G36470, OBART01G37090, OBART01G38400, OBART01G38490, OBART01G39820, OBART01G41430, OBART01G41440, OBART01G43020, OBART02G00130, OBART02G04020, OBART02G04470, OBART02G04520, OBART02G05000, OBART02G08160, OBART02G08850, OBART02G11090, OBART02G12560, OBART02G19900,
OBART02G27020, OBART02G27270, OBART02G27560, OBART02G28060, OBART02G29740, OBART02G29930, OBART02G31460, OBART02G31820, OBART02G31830, OBART02G31900, OBART02G32200, OBART02G32220, OBART02G32490, OBART02G32870, OBART02G34280, OBART02G34910, OBART02G35610, OBART02G35760, OBART02G36900, OBART02G37740, OBART03G02420, OBART03G04040, OBART03G04910, OBART03G08660, OBART03G09530,
OBART03G10510, OBART03G10830, OBART03G12680, OBART03G12980, OBART03G13110, OBART03G13120, OBART03G14470, OBART03G15350, OBART03G16620, OBART03G20390, OBART03G21590, OBART03G27670, OBART03G30590, OBART03G37450, OBART03G37600, OBART03G38720, OBART03G38890, OBART03G39820, OBART03G40400, OBART03G41030, OBART03G41120, OBART03G41130, OBART04G00720, OBART04G02570, OBART04G09720,
OBART04G09850, OBART04G10160, OBART04G10920, OBART04G11280, OBART04G11500, OBART04G12830, OBART04G14750, OBART04G15840, OBART04G18160, OBART04G20670, OBART04G21400, OBART04G22060, OBART04G23150, OBART04G25030, OBART04G25680, OBART04G27610, OBART05G00030, OBART05G01100, OBART05G01130, OBART05G01490, OBART05G07810, OBART05G08460, OBART05G11410, OBART05G14120, OBART05G14310,
OBART05G14510, OBART05G17100, OBART05G17130, OBART05G18940, OBART05G19010, OBART05G19640, OBART05G20040, OBART05G20170, OBART05G20480, OBART05G21320, OBART05G22010, OBART05G22710, OBART05G23200, OBART05G24990, OBART05G26720, OBART05G26800, OBART05G26970, OBART05G26980, OBART06G02910, OBART06G03430, OBART06G03670, OBART06G05190, OBART06G05480, OBART06G07300, OBART06G07320,
OBART06G07330, OBART06G07530, OBART06G08180, OBART06G08360, OBART06G08560, OBART06G10250, OBART06G13850, OBART06G15450, OBART06G16320, OBART06G16350, OBART06G17070, OBART06G18140, OBART06G21270, OBART06G21920, OBART06G23570, OBART06G24350, OBART06G25100, OBART06G26200, OBART06G27430, OBART06G28140, OBART07G04160, OBART07G05040, OBART07G06840, OBART07G10110, OBART07G11110,
OBART07G12240, OBART07G14520, OBART07G14630, OBART07G15790, OBART07G24880, OBART07G25270, OBART07G26050, OBART08G01940, OBART08G01970, OBART08G03410, OBART08G05100, OBART08G05240, OBART08G06850, OBART08G11880, OBART08G12900, OBART08G13170, OBART08G13880, OBART08G14260, OBART08G14670, OBART08G17060, OBART08G17570, OBART08G17820, OBART08G18170, OBART08G19290, OBART08G19480,
OBART08G22540, OBART08G22790, OBART09G01520, OBART09G02490, OBART09G02610, OBART09G04880, OBART09G07890, OBART09G09130, OBART09G12090, OBART09G12730, OBART09G13500, OBART09G18990, OBART09G19830, OBART10G02520, OBART10G02530, OBART10G02980, OBART10G07980, OBART10G08000, OBART10G09730, OBART10G09840, OBART10G13710, OBART10G14340, OBART10G14780, OBART10G15630, OBART10G15640,
OBART10G16130, OBART10G16320, OBART10G16360, OBART10G16540, OBART10G16580, OBART10G18060, OBART10G18970, OBART11G01800, OBART11G01810, OBART11G02470, OBART11G03220, OBART11G04180, OBART11G06970, OBART11G08060, OBART11G11320, OBART11G11370, OBART11G14180, OBART11G14980, OBART11G15000, OBART11G16550, OBART11G17550, OBART11G18330, OBART11G18770, OBART11G21330, OBART11G21690,
OBART11G21700, OBART11G23750, OBART12G01650, OBART12G01660, OBART12G03410, OBART12G04690, OBART12G06080, OBART12G08670, OBART12G09840, OBART12G11950, OBART12G12300, OBART12G14270, OBART12G19750, OBART12G20060, OBART12G20220
